Cell cycle organisation > mitosis and meiosis > chromosome segregation > prospindle assembly factor (TPX2)
Helianthus annuus, MapMan bin assignment (PLAZA 5.0)

Identifier: 13.3.2.1
Parent bin: Cell cycle organisation > mitosis and meiosis > chromosome segregation

Genes assigned to this bin (2):
- HanXRQChr17g0559321
- HanXRQChr17g0554381
